# Oocyte meiosis - Takifugu flavidus (sansaifugu)
KEGG pathway tfs04114
Organism: Takifugu flavidus (sansaifugu) (Eukaryotes > Animals > Fishes > other Teleostei)
Projected from a reference pathway through KEGG orthologs, so not all of it need apply to this organism.
Class: Cellular Processes > Cell growth and death

During meiosis, a single round of DNA replication is followed by two rounds of chromosome segregation, called meiosis I and meiosis II. At meiosis I, homologous chromosomes recombine and then segregate to opposite poles, while the sister chromatids segregate from each other at meoisis II. In vertebrates, immature oocytes are arrested at the PI (prophase of meiosis I). The resumption of meiosis is stimulated by progesterone, which carries the oocyte through two consecutive M-phases (MI and MII) to a second arrest at MII. The key activity driving meiotic progression is the MPF (maturation-promoting factor), a heterodimer of CDC2 (cell division cycle 2 kinase) and cyclin B. In PI-arrested oocytes, MPF is initially inactive and is activated by the dual-specificity CDC25C phosphatase as the result of new synthesis of Mos induced by progesterone. MPF activation mediates the transition from the PI arrest to MI. The subsequent decrease in MPF levels, required to exit from MI into interkinesis, is induced by a negative feedback loop, where CDC2 brings about the activation of the APC (anaphase-promoting complex), which mediates destruction of cyclin B. Re-activation of MPF for MII requires re-accumulation of high levels of cyclin B as well as the inactivation of the APC by newly synthesized Emi2 and other components of the CSF (cytostatic factor), such as cyclin E or high levels of Mos. CSF antagonizes the ubiquitin ligase activity of the APC, preventing cyclin B destruction and meiotic exit until fertilization occurs. Fertilization triggers a transient increase in cytosolic free Ca2+, which leads to CSF inactivation and cyclin B destruction through the APC. Then eggs are released from MII into the first embryonic cell cycle.

## Interactions and regulation (reference wiring, genes placed by orthology)
  Key: -> activation, -| inhibition, => induced expression, =| repressed expression, --- binding, -+- dissociation, ..> indirect effect, -/- lost interaction, ... state change.
  130537346 [INS]/130531736 [INS] -> igf1ra/130514606 [IGF1R]
  igf1 -> igf1ra/130514606 [IGF1R]
  Progesterone is linked to pgr, 130537752 [AR]/130531905 [AR] and aurka (relation type not given)
  aurka -> cpeb3 group (cpeb3, cpeb2, cpeb4b, 130521626 [CPEB], 130531088 [CPEB]) (phosphorylation)
  plk1 -> cpeb3 group (phosphorylation)
  mos -> map2k1 (phosphorylation)
  mos -| pkmyt1 (phosphorylation)
  map2k1 -> mapk3/mapk1 (phosphorylation)
  mapk3/mapk1 -> rps6ka1 group (rps6ka1, rps6ka3b, rps6ka2, rps6kal) (phosphorylation)
  rps6ka1 group -> bub1 (phosphorylation)
  rps6ka1 group -| pkmyt1 (phosphorylation)
  pkmyt1 -| cdk1 (phosphorylation)
  bub1 -> mad2l1/mad1l1/mad2l2
  bub1 ..> sgo1
  mad2l1/mad1l1/mad2l2 -| anapc1 group (anapc1, anapc2, cdc27, anapc4, anapc5, cdc16, anapc7, cdc23, anapc10, anapc11, cdc26, anapc13, anapc15, anapc16) (phosphorylation)
  sgo1 --- the complex of ppp2r5eb group (ppp2r5eb, ppp2r5ca, ppp2r5d, ppp2r5b, ppp2r5cb, ppp2r5a) + ppp2r1bb/ppp2cab/130526000 [PPP2C]
  the complex of ppp2r5eb group + ppp2r1bb/ppp2cab/130526000 [PPP2C] -> 130532407 [REC8L]
  cth1 -| fbxo5
  fbxo5 -| 130525488 [CDC20] group (130525488 [CDC20], 130525950 [CDC20], 130538449 [CDC20], 130539186 [CDC20])
  calm2a group (calm2a, calml4a, calm3a, calml4b, 130515741 [CALM]) -> ppp3ccb group (ppp3ccb, ppp3ca, ppp3cb, ppp3cca, ppp3r1b, 130523313 [PPP3C], 130533289 [PPP3R]); camk2g2 group (camk2g2, camk2b1, camk2b2, camk2a, 130522380 [CAMK2], 130526724 [CAMK2], 130532912 [CAMK2])
  ppp3ccb group -> the complex of anapc1 group + 130525488 [CDC20] group (dephosphorylation)
  the complex of anapc1 group + 130525488 [CDC20] group -| pttg1; ccnb1 (ubiquitination)
  pttg1 -| espl1
  espl1 -| 130532407 [REC8L]
  camk2g2 group -| fbxo43 (phosphorylation)
  fbxo43 -| 130525488 [CDC20] group
  the complex of skp1 group (skp1, 130514717 [RBX1], 130514727 [RBX1], 130513650 [CUL1]) + fbxw11a -| fbxo5
  the complex of skp1 group + fbxw11a -| fbxo43
  the complex of ccne1/ccne2 + cdk2 -| anapc1 group (phosphorylation)
  ppp2r1bb/ppp2cab/130526000 [PPP2C] -> fbxo43 (dephosphorylation)
  plk1 -| fbxo43 (phosphorylation)
  the complex of skp1 group + fbxw11a -| fbxo43
  the complex of anapc1 group + 130525488 [CDC20] group -| ccnp/130518756 [CCNB2]/130514798 [CCNB2] (ubiquitination)
  the complex of cdk1 + ccnp/130518756 [CCNB2]/130514798 [CCNB2] -> slka/130528063 [SLK]; cpeb3 group (phosphorylation)
  slka/130528063 [SLK] -> plk1 (phosphorylation)
  the complex of anapc1 group + 130525488 [CDC20] group -| ccnp/130518756 [CCNB2]/130514798 [CCNB2]; pttg1 (ubiquitination)
  the complex of ccnb1 + cdk1 -| fbxo43 (phosphorylation)

## Genes
  130537346: insulin [K04526]
  130531736: insulin-like [K04526]
  igf1 (130519173): insulin-like growth factor I [K05459]
  130514606: insulin-like growth factor 1 receptor isoform X1 [K05087; EC 2.7.10.1]
  igf1ra (130535722): insulin-like growth factor 1a receptor [K05087; EC 2.7.10.1]
  pgr (130535091): progesterone receptor isoform X1 [K08556]
  130537752: androgen receptor-like isoform X1 [K08557]
  130531905: androgen receptor-like isoform X1 [K08557]
  130529086: adenylate cyclase type 1-like [K08041; EC 4.6.1.1]
  adcy1a (130538675): LOW QUALITY PROTEIN: adenylate cyclase type 1 [K08041; EC 4.6.1.1]
  adcy2a (130532478): adenylate cyclase type 2 [K08042; EC 4.6.1.1]
  adcy2b (130518647): adenylate cyclase type 2b isoform X1 [K08042; EC 4.6.1.1]
  130515968: adenylate cyclase type 3-like [K08043; EC 4.6.1.1]
  adcy3a (130532052): adenylate cyclase type 3 [K08043; EC 4.6.1.1]
  adcy5 (130524813): adenylate cyclase type 5 isoform X1 [K08045; EC 4.6.1.1]
  130529878: adenylate cyclase type 6-like [K08046; EC 4.6.1.1]
  130530663: adenylate cyclase type 6-like isoform X1 [K08046; EC 4.6.1.1]
  adcy7 (130521879): adenylate cyclase type 7 isoform X1 [K08047; EC 4.6.1.1]
  130523019: adenylate cyclase type 8-like [K08048; EC 4.6.1.1]
  si:dkey-206f10.1 (130516250): LOW QUALITY PROTEIN: adenylate cyclase type 8 [K08048; EC 4.6.1.1]
  adcy8 (130538837): adenylate cyclase type 8 isoform X1 [K08048; EC 4.6.1.1]
  130527581: adenylate cyclase type 9-like isoform X1 [K08049; EC 4.6.1.1]
  130515478: adenylate cyclase type 9-like isoform X1 [K08049; EC 4.6.1.1]
  130527227: cAMP-dependent protein kinase catalytic subunit alpha isoform X1 [K04345; EC 2.7.11.11]
  prkacbb (130539508): protein kinase, cAMP-dependent, catalytic, beta b isoform X1 [K04345; EC 2.7.11.11]
  prkacba (130528158): protein kinase, cAMP-dependent, catalytic, beta a isoform X1 [K04345; EC 2.7.11.11]
  aurka (130524039): aurora kinase A isoform X1 [K11481; EC 2.7.11.1]
  cpeb3 (130534201): cytoplasmic polyadenylation element-binding protein 3 isoform X1 [K02602]
  130521626: cytoplasmic polyadenylation element-binding protein 1-like isoform X1 [K02602]
  cpeb2 (130528561): cytoplasmic polyadenylation element-binding protein 2 isoform X1 [K02602]
  cpeb4b (130537272): cytoplasmic polyadenylation element-binding protein 4b isoform X1 [K02602]
  130531088: cytoplasmic polyadenylation element-binding protein 4-like isoform X1 [K02602]
  mos (130514050): proto-oncogene serine/threonine-protein kinase mos [K04367; EC 2.7.11.1]
  map2k1 (130535835): dual specificity mitogen-activated protein kinase kinase 1 [K04368; EC 2.7.12.2]
  mapk3 (130515150): mitogen-activated protein kinase 3 [K04371; EC 2.7.11.24]
  mapk1 (130526022): mitogen-activated protein kinase 1 [K04371; EC 2.7.11.24]
  rps6ka1 (130513244): ribosomal protein S6 kinase alpha-1 isoform X1 [K04373; EC 2.7.11.1]
  rps6ka3b (130513835): ribosomal protein S6 kinase alpha-3 isoform X1 [K04373; EC 2.7.11.1]
  rps6ka2 (130521598): ribosomal protein S6 kinase alpha-2 isoform X1 [K04373; EC 2.7.11.1]
  rps6kal (130531092): ribosomal protein S6 kinase alpha-6 isoform X1 [K04373; EC 2.7.11.1]
  pkmyt1 (130531834): membrane-associated tyrosine- and threonine-specific cdc2-inhibitory kinase [K06633; EC 2.7.11.1]
  130518773: 14-3-3 protein beta/alpha-A-like [K16197]
  130540202: 14-3-3 protein beta/alpha-A-like [K16197]
  130530072: 14-3-3 protein beta/alpha-1-like [K16197]
  130524865: LOW QUALITY PROTEIN: 14-3-3 protein beta/alpha-1-like [K16197]
  130532363: 14-3-3 protein beta/alpha-1-like [K16197]
  ywhae1 (130534645): tyrosine 3-monooxygenase/tryptophan 5-monooxygenase activation protein, epsilon polypeptide 1 [K06630]
  130537801: 14-3-3 protein epsilon isoform X1 [K06630]
  ywhag2 (130534508): 14-3-3 protein gamma-B [K16198]
  ywhag1 (130538178): 14-3-3 protein gamma-1 [K16198]
  spdya (130540118): speedy protein A isoform X1 [K08694]
  cdk1 (130519809): cyclin-dependent kinase 1 [K02087; EC 2.7.11.22, 2.7.11.23]
  cdk2 (130524443): cyclin-dependent kinase 2 [K02206; EC 2.7.11.22]
  mapk11 (130519333): mitogen-activated protein kinase 11 [K04441; EC 2.7.11.24]
  mapk12b (130519335): mitogen-activated protein kinase 12b isoform X1 [K04441; EC 2.7.11.24]
  mapk14a (130529426): mitogen-activated protein kinase 14A isoform X1 [K04441; EC 2.7.11.24]
  mapk13 (130529715): mitogen-activated protein kinase 13 [K04441; EC 2.7.11.24]
  mapk12a (130535941): mitogen-activated protein kinase 12 [K04441; EC 2.7.11.24]
  mapk14b (130524101): mitogen-activated protein kinase 14B isoform X1 [K04441; EC 2.7.11.24]
  130540079: serine/threonine-protein phosphatase PP1-beta catalytic subunit-like [K06269; EC 3.1.3.16]
  ppp1cab (130528682): protein phosphatase 1, catalytic subunit, alpha isozyme b [K06269; EC 3.1.3.16]
  130522385: serine/threonine-protein phosphatase PP1-beta catalytic subunit isoform X1 [K06269; EC 3.1.3.16]
  ppp1caa (130515300): protein phosphatase 1, catalytic subunit, alpha isozyme a [K06269; EC 3.1.3.16]
  ppp1cc (130525260): serine/threonine-protein phosphatase PP1-gamma catalytic subunit A [K06269; EC 3.1.3.16]
  slka (130534079): STE20-like serine/threonine-protein kinase isoform X1 [K08836; EC 2.7.11.1]
  130528063: serine/threonine-protein kinase 10-like [K08836; EC 2.7.11.1]
  plk1 (130526838): serine/threonine-protein kinase PLK1 isoform X1 [K06631; EC 2.7.11.21]
  130518756: G2/mitotic-specific cyclin-B2-like [K21770]
  130514798: G2/mitotic-specific cyclin-B2-like isoform X1 [K21770]
  ccnp (130535622): cyclin N-terminal domain-containing protein 2 [K21770]
  cth1 (130522297): cysteine three histidine 1 [K13056]
  130514717: E3 ubiquitin-protein ligase RBX1 [K03868; EC 2.3.2.32]
  130514727: RING-box protein 1-like [K03868; EC 2.3.2.32]
  130513650: cullin 1 [K03347]
  skp1 (130537252): S-phase kinase-associated protein 1 [K03094]
  fbxw11a (130531069): F-box and WD repeat domain-containing 11-A isoform X1 [K03362]
  fbxo5 (130534206): F-box only protein 5 [K10292]
  anapc1 (130534350): anaphase-promoting complex subunit 1 [K03348]
  anapc2 (130515599): anaphase-promoting complex subunit 2 [K03349]
  cdc27 (130520102): cell division cycle protein 27 homolog isoform X1 [K03350]
  anapc4 (130529269): anaphase-promoting complex subunit 4 [K03351]
  anapc5 (130526320): anaphase-promoting complex subunit 5 [K03352]
  cdc16 (130526070): cell division cycle protein 16 homolog [K03353]
  anapc7 (130525258): anaphase-promoting complex subunit 7 [K03354]
  cdc23 (130537420): cell division cycle protein 23 homolog [K03355]
  anapc10 (130522580): anaphase-promoting complex subunit 10 [K03357]
  anapc11 (130527925): anaphase-promoting complex subunit 11 [K03358]
  cdc26 (130517291): anaphase-promoting complex subunit CDC26 [K03359]
  anapc13 (130536468): anaphase-promoting complex subunit 13 [K12456]
  anapc15 (130535378): anaphase-promoting complex subunit 15 isoform X1 [K25228]
  anapc16 (130522063): anaphase-promoting complex subunit 16 [K25229]
  130525488: cell division cycle protein 20 homolog B-like [K03363]
  130525950: cell division cycle protein 20 homolog B-like [K03363]
  130538449: cell division cycle protein 20 homolog [K03363]
  130539186: cell division cycle protein 20 homolog [K03363]
  fbxo43 (130532686): F-box only protein 43 [K10318]
  pttg1 (130531425): securin [K06635]
  espl1 (130524493): separin isoform X1 [K02365; EC 3.4.22.49]
  130532407: LOW QUALITY PROTEIN: meiotic recombination protein REC8 homolog [K13054]
  smc1a (130529420): structural maintenance of chromosomes protein 1A [K06636]
  smc1b (130535815): structural maintenance of chromosomes protein 1B [K06636]
  smc3 (130527231): structural maintenance of chromosomes protein 3 [K06669]
  ccnb1 (130517528): G2/mitotic-specific cyclin-B1 [K05868]
  bub1 (130515886): mitotic checkpoint serine/threonine-protein kinase BUB1 isoform X1 [K02178; EC 2.7.11.1]
  mad2l1 (130522686): mitotic spindle assembly checkpoint protein MAD2A [K02537]
  mad2l2 (130530338): mitotic spindle assembly checkpoint protein MAD2B [K13728]
  mad1l1 (130526821): mitotic spindle assembly checkpoint protein MAD1 [K06679]
  ccne1 (130513898): G1/S-specific cyclin-E1 [K06626]
  ccne2 (130532334): G1/S-specific cyclin-E2 [K06626]
  sgo1 (130517944): shugoshin 1 isoform X1 [K11580]
  ppp2r5eb (130513130): protein phosphatase 2, regulatory subunit B', epsilon [K11584]
  ppp2r5ca (130513212): serine/threonine-protein phosphatase 2A 56 kDa regulatory subunit gamma isoform isoform X1 [K11584]
  ppp2r5d (130534018): serine/threonine-protein phosphatase 2A 56 kDa regulatory subunit delta isoform isoform X1 [K11584]
  ppp2r5b (130522246): serine/threonine-protein phosphatase 2A 56 kDa regulatory subunit beta isoform isoform X1 [K11584]
  ppp2r5cb (130515970): protein phosphatase 2, regulatory subunit B', gamma b isoform X1 [K11584]
  ppp2r5a (130516400): LOW QUALITY PROTEIN: serine/threonine-protein phosphatase 2A 56 kDa regulatory subunit alpha isoform [K11584]
  ppp2r1bb (130535582): serine/threonine-protein phosphatase 2A 65 kDa regulatory subunit A beta isoform [K03456]
  ppp2cab (130537246): serine/threonine-protein phosphatase 2A catalytic subunit alpha isoform [K04382; EC 3.1.3.16]
  130526000: serine/threonine-protein phosphatase 2A catalytic subunit beta isoform [K04382; EC 3.1.3.16]
  130536855: 1-phosphatidylinositol 4,5-bisphosphate phosphodiesterase zeta-1-like [K05861; EC 3.1.4.11]
  itpr1a (130524771): inositol 1,4,5-trisphosphate receptor type 1 isoform X1 [K04958]
  itpr1b (130524856): inositol 1,4,5-trisphosphate receptor type 1 isoform X1 [K04958]
  itpr2 (130536793): inositol 1,4,5-trisphosphate receptor type 2 isoform X1 [K04959]
  itpr3 (130530401): inositol 1,4,5-trisphosphate receptor type 3 isoform X1 [K04960]
  calm2a (130534050): calmodulin 2a (phosphorylase kinase, delta) [K02183]
  calml4a (130521917): calmodulin-like protein 4a [K02183]
  calm3a (130535037): calmodulin 3a (phosphorylase kinase, delta) [K02183]
  130515741: calmodulin-1 [K02183]
  calml4b (130536611): calmodulin-like protein 4 [K02183]
  130523313: protein phosphatase 3 catalytic subunit alpha isoform X1 [K04348; EC 3.1.3.16]
  ppp3ccb (130516781): protein phosphatase 3, catalytic subunit, gamma isozyme, b isoform X1 [K04348; EC 3.1.3.16]
  ppp3ca (130537142): serine/threonine-protein phosphatase 2B catalytic subunit alpha isoform isoform X1 [K04348; EC 3.1.3.16]
  ppp3cb (130531571): serine/threonine-protein phosphatase 2B catalytic subunit beta isoform isoform X1 [K04348; EC 3.1.3.16]
  ppp3cca (130526251): protein phosphatase 3, catalytic subunit, gamma isozyme, a isoform X1 [K04348; EC 3.1.3.16]
  130533289: calcineurin subunit B type 1 [K06268]
  ppp3r1b (130527536): calcineurin subunit B type 1b [K06268]
  camk2g2 (130534374): calcium/calmodulin-dependent protein kinase type II subunit gamma isoform X1 [K04515; EC 2.7.11.17]
  130522380: calcium/calmodulin-dependent protein kinase type II delta 1 chain isoform X1 [K04515; EC 2.7.11.17]
  camk2b1 (130525269): calcium/calmodulin-dependent protein kinase (CaM kinase) II beta 1 isoform X1 [K04515; EC 2.7.11.17]
  camk2b2 (130517219): calcium/calmodulin-dependent protein kinase type II subunit beta isoform X1 [K04515; EC 2.7.11.17]
  camk2a (130538074): calcium/calmodulin-dependent protein kinase type II subunit alpha isoform X1 [K04515; EC 2.7.11.17]
  130526724: calcium/calmodulin-dependent protein kinase type II delta 2 chain isoform X1 [K04515; EC 2.7.11.17]
  130532912: calcium/calmodulin-dependent protein kinase type II subunit gamma isoform X1 [K04515; EC 2.7.11.17]

## Compounds on the reference map, across all species
Calcium cation; Progesterone; 3',5'-Cyclic AMP; D-myo-Inositol 1,4,5-trisphosphate

## Related pathways
  MAPK signaling pathway; Ubiquitin mediated proteolysis; Progesterone-mediated oocyte maturation
